# DNA damage response > homologous recombination repair (HR) > Smc5-Smc6 complex > NSE2-SMC5-SMC6 subcomplex > component SMC6

Organism: Brachypodium distachyon
Source: MapMan bin assignment (PLAZA 5.0)

Genes assigned to this bin (1):
- LOC100845329 (structural maintenance of chromosomes protein 6A)

Identifier: 14.3.6.1.2
Parent bin: DNA damage response > homologous recombination repair (HR) > Smc5-Smc6 complex > NSE2-SMC5-SMC6 subcomplex
